Organism: Saccharum spontaneum
Source: MapMan bin assignment (PLAZA 5.0)

Subgroup 1 (82):
Sspon.02G0015460-1A, Sspon.02G0015460-3C, Sspon.01G0036440-3D, Sspon.08G0002490-3D, Sspon.02G0013660-2C, Sspon.04G0018340-3C, Sspon.06G0021910-1B, Sspon.01G0054630-1C, Sspon.02G0012640-1A, Sspon.04G0004340-2B, Sspon.04G0025170-1T, Sspon.01G0004840-3D, Sspon.04G0025170-1B, Sspon.08G0002490-2C, Sspon.01G0004840-1A, Sspon.01G0005450-2B, Sspon.08G0015820-1A, Sspon.01G0004840-2C, Sspon.01G0036440-2C, Sspon.02G0015460-2B, Sspon.04G0004340-1A, Sspon.02G0012640-2B, Sspon.04G0018340-2T, Sspon.01G0005450-1A, Sspon.01G0017610-4D,
Sspon.06G0021910-2D, Sspon.02G0004420-3D, Sspon.01G0015670-2B, Sspon.08G0015820-2B, Sspon.02G0013660-1A, Sspon.01G0051700-1C, Sspon.02G0013660-1P, Sspon.01G0015670-3C, Sspon.04G0007240-4D, Sspon.01G0036440-1P, Sspon.05G0005870-1A, Sspon.02G0012640-2P, Sspon.05G0005870-2B, Sspon.01G0036440-2P, Sspon.04G0018340-4D, Sspon.01G0036440-1B, Sspon.07G0032010-1C, Sspon.02G0004420-1P, Sspon.04G0007240-3C, Sspon.05G0005870-3C, Sspon.02G0004420-2B, Sspon.01G0004050-1A, Sspon.02G0013660-2P, Sspon.01G0005450-3D, Sspon.04G0025170-2C,
Sspon.02G0015460-1T, Sspon.01G0017610-3C, Sspon.08G0015810-2B, Sspon.04G0018340-1T, Sspon.02G0009520-3D, Sspon.02G0013660-3D, Sspon.01G0017610-1A, Sspon.01G0017610-2B, Sspon.01G0014330-1A, Sspon.01G0015670-1A, Sspon.04G0018340-2B, Sspon.04G0028990-1B, Sspon.04G0007240-2P, Sspon.04G0007240-3P, Sspon.04G0007240-1A, Sspon.02G0009520-1A, Sspon.05G0005870-4D, Sspon.01G0015670-4D, Sspon.08G0015810-1A, Sspon.01G0017610-1P, Sspon.02G0009520-2C, Sspon.04G0007240-1P, Sspon.04G0004340-4D, Sspon.04G0004340-3C, Sspon.02G0012640-1P,
Sspon.04G0007240-2B, Sspon.08G0002490-1A, Sspon.02G0004420-1A, Sspon.04G0036740-1D, Sspon.02G0015460-4D, Sspon.04G0018340-1A, Sspon.08G0002500-2B

Subgroup 2 (4):
Sspon.08G0020150-1B Sspon.08G0020150-1P Sspon.08G0020150-1T Sspon.08G0020150-2C

Subgroup 3 (4):
Sspon.06G0017830-1P, Sspon.06G0017830-2B, Sspon.06G0026570-1B, Sspon.06G0026570-2C

Subgroup 4 (39):
Sspon.07G0020510-1A, Sspon.07G0001390-1A, Sspon.05G0025730-1B, Sspon.02G0014690-3C, Sspon.07G0017550-1A, Sspon.05G0016920-3C, Sspon.04G0005240-1A, Sspon.01G0043360-1B, Sspon.01G0027040-1A, Sspon.02G0012580-3C, Sspon.02G0014690-3P, Sspon.06G0004730-2B, Sspon.02G0012580-1A, Sspon.01G0027040-1P, Sspon.07G0001390-2D, Sspon.05G0016920-4D, Sspon.06G0004730-3C, Sspon.02G0014690-2B, Sspon.08G0014570-1A, Sspon.02G0012580-2B, Sspon.07G0030100-2D, Sspon.07G0020510-3D, Sspon.02G0014690-1A, Sspon.02G0014690-4D, Sspon.05G0016920-1A,
Sspon.02G0012580-1P, Sspon.01G0027040-2D, Sspon.07G0020510-2B, Sspon.07G0030100-1C, Sspon.08G0014570-2B, Sspon.04G0005240-2D, Sspon.01G0043360-3D, Sspon.07G0017550-2C, Sspon.02G0014690-1P, Sspon.02G0014690-2P, Sspon.01G0043360-2C, Sspon.06G0004730-1A, Sspon.02G0012580-4D, Sspon.06G0004730-1T

Subgroup 5 (20):
Sspon.01G0024110-4D, Sspon.02G0045120-1B, Sspon.01G0000520-1A, Sspon.01G0000520-1P, Sspon.01G0019630-1P, Sspon.03G0036850-3D, Sspon.02G0045120-2D, Sspon.01G0000520-3C, Sspon.03G0036850-2C, Sspon.02G0031250-2C, Sspon.02G0031250-1A, Sspon.01G0019630-2B, Sspon.02G0045140-1B, Sspon.02G0031250-1P, Sspon.02G0031250-3D, Sspon.01G0024110-1A, Sspon.01G0019630-4D, Sspon.03G0036850-1B, Sspon.01G0024110-1P, Sspon.01G0019630-3C

Subgroup 6 (48):
Sspon.01G0003330-1A, Sspon.01G0015190-1A, Sspon.01G0015190-2B, Sspon.01G0015190-3C, Sspon.02G0009710-1A, Sspon.02G0009710-1P, Sspon.02G0009710-2B, Sspon.02G0009710-3C, Sspon.02G0009710-4D, Sspon.02G0020150-1A, Sspon.02G0020150-1T, Sspon.02G0020150-2B, Sspon.02G0020150-3C, Sspon.02G0020150-4D, Sspon.02G0040140-1B, Sspon.02G0040170-1B, Sspon.02G0045120-1B, Sspon.02G0057550-1D, Sspon.03G0006030-1A, Sspon.03G0006030-2B, Sspon.03G0006030-3C, Sspon.03G0006030-4D, Sspon.03G0036850-3D, Sspon.03G0040540-1C, Sspon.03G0043250-1C,
Sspon.03G0043250-1P, Sspon.03G0043250-2D, Sspon.04G0002490-1A, Sspon.04G0002490-1T, Sspon.04G0002490-2C, Sspon.04G0002490-3D, Sspon.05G0003250-1A, Sspon.05G0013280-1A, Sspon.05G0013280-1T, Sspon.05G0013280-2C, Sspon.05G0023840-1B, Sspon.05G0023840-2D, Sspon.05G0030790-1C, Sspon.05G0030790-2D, Sspon.06G0009850-1A, Sspon.06G0009850-1P, Sspon.06G0009850-2C, Sspon.06G0009850-2P, Sspon.06G0011860-1A, Sspon.06G0011860-2B, Sspon.06G0011860-3C, Sspon.06G0011860-4D, Sspon.07G0026690-1B

Subgroup 7 (38):
Sspon.01G0001370-2B, Sspon.01G0001380-1A, Sspon.01G0001380-1P, Sspon.01G0001380-2D, Sspon.01G0025180-1A, Sspon.01G0025180-2C, Sspon.01G0025190-1A, Sspon.01G0025190-2C, Sspon.01G0025280-1A, Sspon.01G0027720-2B, Sspon.01G0027730-1A, Sspon.01G0027730-2C, Sspon.01G0027730-3D, Sspon.01G0028940-1A, Sspon.01G0028940-1P, Sspon.01G0028940-2B, Sspon.01G0028940-2P, Sspon.01G0028940-3C, Sspon.01G0028940-3P, Sspon.01G0028940-4D, Sspon.01G0028940-4P, Sspon.01G0041880-1B, Sspon.01G0062300-1D, Sspon.07G0014230-1A, Sspon.07G0014230-1P,
Sspon.07G0014230-2B, Sspon.07G0014230-2P, Sspon.07G0014230-3D, Sspon.08G0004940-1A, Sspon.08G0004940-1P, Sspon.08G0004940-2B, Sspon.08G0004940-2P, Sspon.08G0004940-3C, Sspon.08G0004940-4D, Sspon.08G0019390-1B, Sspon.08G0019390-2C, Sspon.08G0019390-3D, Sspon.08G0028440-1D

Subgroup 8 (45):
Sspon.01G0001400-1A, Sspon.01G0001400-1P, Sspon.01G0001400-1T, Sspon.01G0001400-2B, Sspon.01G0001400-2P, Sspon.01G0001400-3C, Sspon.01G0001400-3P, Sspon.01G0001400-4D, Sspon.01G0001400-4P, Sspon.01G0003770-1A, Sspon.01G0003770-1P, Sspon.01G0003770-2B, Sspon.01G0003770-3C, Sspon.01G0003770-4D, Sspon.01G0026170-1A, Sspon.01G0026170-2B, Sspon.01G0026170-3D, Sspon.01G0037910-1B, Sspon.01G0046220-1B, Sspon.01G0046220-2C, Sspon.01G0046230-1B, Sspon.01G0046230-2D, Sspon.02G0032420-1A, Sspon.02G0032420-3C, Sspon.02G0032420-4D,
Sspon.03G0002740-1A, Sspon.03G0002740-2C, Sspon.03G0002740-3D, Sspon.04G0027350-1B, Sspon.04G0027350-2C, Sspon.04G0027350-3D, Sspon.05G0018950-1A, Sspon.05G0018950-2C, Sspon.05G0018950-3D, Sspon.07G0006620-1A, Sspon.07G0006620-1T, Sspon.07G0006620-2C, Sspon.08G0007230-1A, Sspon.08G0007230-1T, Sspon.08G0007230-2B, Sspon.08G0007230-3C, Sspon.08G0007230-4D, Sspon.08G0024350-1B, Sspon.08G0024350-1P, Sspon.08G0024350-2D

Subgroup 9 (25):
Sspon.01G0008800-1A, Sspon.01G0058310-1D, Sspon.03G0002400-1A, Sspon.03G0002400-2B, Sspon.03G0002400-3C, Sspon.03G0002400-4D, Sspon.03G0003900-1A, Sspon.03G0003900-1P, Sspon.03G0003900-2C, Sspon.03G0009420-1A, Sspon.03G0009420-2D, Sspon.03G0039890-1C, Sspon.03G0039890-2D, Sspon.05G0001890-1A, Sspon.05G0001890-2B, Sspon.05G0001890-3D, Sspon.05G0002350-1A, Sspon.05G0002350-2B, Sspon.05G0002350-3C, Sspon.05G0002350-4D, Sspon.05G0029830-1B, Sspon.05G0029830-2D, Sspon.06G0008420-1A, Sspon.06G0008420-2B, Sspon.06G0008420-3D

Subgroup 10 (10):
Sspon.04G0029020-1B, Sspon.04G0034160-1C, Sspon.04G0034160-2D, Sspon.07G0004110-1A, Sspon.07G0004110-2D, Sspon.07G0004120-2B, Sspon.07G0022560-1B, Sspon.07G0022560-1P, Sspon.07G0022560-2C, Sspon.07G0022560-2P

Subgroup 11 (2):
Sspon.03G0027470-1B, Sspon.03G0027470-2C

MapMan bin: RNA biosynthesis > transcriptional regulation > Homeobox  transcription factor superfamily
Identifier: 15.5.3
Parent bin: RNA biosynthesis > transcriptional regulation
Child terms with annotated genes: RNA biosynthesis > transcriptional regulation > Homeobox  transcription factor superfamily > transcription factor (HD-ZIP I/II) (82); RNA biosynthesis > transcriptional regulation > Homeobox  transcription factor superfamily > transcription factor (PINTOX) (4); RNA biosynthesis > transcriptional regulation > Homeobox  transcription factor superfamily > transcription factor (NDX) (4); RNA biosynthesis > transcriptional regulation > Homeobox  transcription factor superfamily > transcription factor (zf-HD) (39); RNA biosynthesis > transcriptional regulation > Homeobox  transcription factor superfamily > transcription factor (HD-ZIP III) (20); RNA biosynthesis > transcriptional regulation > Homeobox  transcription factor superfamily > transcription factor (HD-ZIP IV) (48); RNA biosynthesis > transcriptional regulation > Homeobox  transcription factor superfamily > transcription factor (KNOX) (38); RNA biosynthesis > transcriptional regulation > Homeobox  transcription factor superfamily > transcription factor (BEL) (45); RNA biosynthesis > transcriptional regulation > Homeobox  transcription factor superfamily > transcription factor (WOX) (25); RNA biosynthesis > transcriptional regulation > Homeobox  transcription factor superfamily > transcription factor (PHD) (10); RNA biosynthesis > transcriptional regulation > Homeobox  transcription factor superfamily > transcription factor (LD) (2)
